TCA cycle in Desulfobacter vibrioformis DSM 8776
Subsystem of EMBL GEMs Desulfobacter vibrioformis DSM 8776, a genome-scale metabolic model of Desulfobacter vibrioformis DSM 8776. It holds 3 reactions and 6 genes.
The model file names no subsystems; reactions are grouped by the subsystem or pathway that their identifiers have in BiGG, VMH, KEGG or MetaCyc, so a group may be only a fragment of its pathway.

1. FRD5, EC 1.3.99.1
   Fumarate + Menaquinol 6 -> Succinate + Menaquinone 6  (cytosol)
   Genes: WP_035236227.1 and WP_035236229.1 and WP_084691683.1

2. Pyruvate carboxylase (PC), EC 6.4.1.1
   ATP + Bicarbonate + Pyruvate -> ADP + H+ + Oxaloacetate + Phosphate  (cytosol)
   Genes: WP_035237094.1 or WP_035238251.1

3. Pyruvate dehydrogenase (dihydrolipoamide dehydrogenase) reversible (PDHcr), EC 1.8.1.4
   NAD+ + Dihydrolipoamide -> H+ + NADH + Lipoamide  (cytosol)
   Genes: WP_035235536.1

Genes: WP_035236227.1, WP_035236229.1, WP_084691683.1, WP_035237094.1, WP_035238251.1, WP_035235536.1